Protoheme biosynthesis in Nematostella vectensis

Class: Porphyrin-containing compound metabolism. Proteins placed by automatic annotation (unreviewed entries).

Sub-pathway: protoheme from protoporphyrin-IX
Step 1 of 1: protoporphyrin ferrochelatase (EC 4.98.1.1). Genes: NEMVEDRAFT_v1g186132 (A7S629)
  heme b + 2 H(+) = protoporphyrin IX + Fe(2+) [RHEA:22584]

Not placed at a step:
Other members. Genes: NEMVEDRAFT_v1g150838 (A7T926)
